MapMan bin: Protein biosynthesis > organelle machinery > plastidial ribosome > large ribosomal subunit proteome > component psRPL14
Species: Asparagus officinalis
Database: MapMan bin assignment (PLAZA 5.0)
Identifier: 17.7.2.1.12
Parent bin: Protein biosynthesis > organelle machinery > plastidial ribosome > large ribosomal subunit proteome

Genes assigned to this bin (1):
- evm.TU.AsparagusV1_Unassigned.838.V1.1
